A KEGG organism pathway
Organism: Drosophila melanogaster (fruit fly) (Eukaryotes > Animals > Insects > Diptera)
Genes are placed on KEGG's reference pathway by orthology. The organism may not use every step.

[Genes]
- CG10621 (Dmel_CG10621): uncharacterized protein, isoform B [K00547; EC 2.1.1.10]
- Bhmt (Dmel_CG10623): Betaine-homocysteine S-methyltransferase, isoform B [K00547; EC 2.1.1.10]
- Mrp4 (Dmel_CG14709): multidrug resistance protein 4 [K05673]
- Dhfr (Dmel_CG14887): dihydrofolate reductase, isoform B [K00287; EC 1.5.1.3]
- Fpgs1 (Dmel_CG2543): folylpolyglutamate synthase 1, isoform B [K01930; EC 6.3.2.17]
- Shmt (Dmel_CG3011): serine hydroxymethyl transferase, isoform B [K00600; EC 2.1.2.1]
- CG30344 (Dmel_CG30344): uncharacterized protein [K14613]
- CG30345 (Dmel_CG30345): uncharacterized protein [K14613]
- Fpgs2 (Dmel_CG31773): folylpolyglutamate synthase 2 [K01930; EC 6.3.2.17]
- CG31792 (Dmel_CG31792): uncharacterized protein, isoform C [K05673]
- CG31793 (Dmel_CG31793): uncharacterized protein, isoform C [K05673]
- Ts (Dmel_CG3181): thymidylate synthase, isoform B [K00560; EC 2.1.1.45]
- E23 (Dmel_CG3327): early gene at 23, isoform D [K05681]
- Mthfs (Dmel_CG34424): methenyltetrahydrofolate synthetase, isoform A [K01934; EC 6.3.3.2]
- pug (Dmel_CG4067): pugilist, isoform D [K00288; EC 1.5.1.5, 3.5.4.9, 6.3.4.3]
- Mrp5 (Dmel_CG4562): multidrug resistance protein 5, isoform B [K05673]
- MRP (Dmel_CG6214): Multidrug-Resistance like protein 1, isoform R [K05665; EC 7.6.2.3]
- CG7627 (Dmel_CG7627): uncharacterized protein, isoform B [K05673]
- l(2)03659 (Dmel_CG8799): lethal (2) 03659, isoform B [K05673]
- CG9270 (Dmel_CG9270): uncharacterized protein [K05673]

Name of this pathway: Folate transport and metabolism - Drosophila melanogaster (fruit fly)
KEGG pathway dme04981
Class: Organismal Systems > Digestive system
